Complex: Predicted complex CPB1-DOHH-EIF5A2-TFAP2B
Organism: Homo sapiens
Complex Portal accession: CPX-24955

Components:
- CPB1 (Carboxypeptidase B, UniProt P15086)
- TFAP2B (Transcription factor AP-2-beta, UniProt Q92481)
- DOHH (Deoxyhypusine hydroxylase, UniProt Q9BU89)
- EIF5A2 (Eukaryotic translation initiation factor 5A-2, UniProt Q9GZV4)

hu.MAP: huMAP3_06567.1
Evidence: machine learning method evidence used in automatic assertion (ECO:0008004)